PpGpp biosynthesis in Alicyclobacillus tolerans

Class: Purine metabolism. Proteins placed by automatic annotation (unreviewed entries).

Sub-pathway: ppGpp from GTP
Step 1 of 2: GTP diphosphokinase (EC 2.7.6.5). Genes: SAMN05443507_101181 (A0A1M6K905)
  GTP + ATP = guanosine 3'-diphosphate 5'-triphosphate + AMP [RHEA:22088]
